Organism: Mesorhizobium amorphae CCNWGS0123. Proteins placed by automatic annotation (unreviewed entries).

Member: 3-hydroxyacyl-CoA dehydrogenase (EC 1.1.1.35). Genes: MEA186_02674 (G6Y3N8), MEA186_08438 (G6Y6X2), MEA186_23286 (G6YFB0)
  a (3S)-3-hydroxyacyl-CoA + NAD(+) = a 3-oxoacyl-CoA + NADH + H(+) [RHEA:22432]

Pathway: fatty acid beta-oxidation (lipid metabolism) in Mesorhizobium amorphae CCNWGS0123.
